Thiamine diphosphate biosynthesis in Candidatus Amoebophilus asiaticus 5a2

Class: Cofactor biosynthesis. Proteins placed by automatic annotation (unreviewed entries).

Sub-pathway: thiamine diphosphate from thiamine phosphate
Step 1 of 1: thiamine-phosphate kinase (EC 2.7.4.16). Genes: thiL (Aasi_0402, B3ERG8)
  thiamine phosphate + ATP = thiamine diphosphate + ADP [RHEA:15913]
